L-arginine biosynthesis IV (archaebacteria) in Undaria pinnatifida
Subsystem of 16bestgem Undaria pinnatifida, a genome-scale metabolic model of Undaria pinnatifida. It holds 4 reactions and 15 genes.

1. Carbon-dioxide:L-glutamine amido-ligase (ADP-forming, (CARBPSYN-RXN)
   2 ATP + L-glutamine + hydrogencarbonate + H2O -> L-glutamate + carbamoyl phosphate + 2 ADP + phosphate + 2 H+  (cytosol)
   Genes: (UNPIN0136CG0340) or (UNPIN0783CG0020 and UNPIN1395CG0020) or (UNPIN0005CG0930) or (UNPIN0366CG0160 and UNPIN1935CG0020) or (UNPIN0219CG0100) or (UNPIN0728CG0020) or (UNPIN3077CG0010) or (UNPIN3488CG0010)

2. Carbamoyl-phosphate:L-ornithine carbamoyltransferase (ORNCARBAMTRANSFER-RXN)
   L-ornithine + carbamoyl phosphate <-> H+ + L-citrulline + phosphate  (cytosol)
   Genes: (UNPIN0227CG0190) or (UNPIN0576CG0100)

3. L-Citrulline:L-aspartate ligase (AMP-forming) (ARGSUCCINSYN-RXN)
   L-aspartate + L-citrulline + ATP -> H+ + L-arginino-succinate + diphosphate + AMP  (cytosol)
   Genes: UNPIN0019CG0310

4. N-(L-Argininosuccinate) arginie-lyase (ARGSUCCINLYA-RXN)
   L-arginino-succinate <-> L-arginine + fumarate  (cytosol)
   Genes: (UNPIN0012CG0520) or (UNPIN0618CG0020)

Genes: UNPIN0012CG0520, UNPIN0618CG0020, UNPIN0019CG0310, UNPIN0136CG0340, UNPIN0783CG0020, UNPIN1395CG0020, UNPIN0005CG0930, UNPIN0366CG0160, UNPIN1935CG0020, UNPIN0219CG0100, UNPIN0728CG0020, UNPIN3077CG0010, UNPIN3488CG0010, UNPIN0227CG0190, UNPIN0576CG0100